Isopentenyl diphosphate biosynthesis via DXP pathway in Thermosinus carboxydivorans Nor1

Class: Isoprenoid biosynthesis. Proteins placed by automatic annotation (unreviewed entries).

Sub-pathway: isopentenyl diphosphate from 1-deoxy-D-xylulose 5-phosphate
Step 1 of 6: 1-deoxy-D-xylulose-5-phosphate reductoisomerase (EC 1.1.1.267). Genes: dxr (TcarDRAFT_2102, A1HMZ9)
  2-C-methyl-D-erythritol 4-phosphate + NADP(+) = 1-deoxy-D-xylulose 5-phosphate + NADPH + H(+) [RHEA:13717]
Step 3 of 6: 4-(cytidine 5'-diphospho)-2-C-methyl-D-erythritol kinase (EC 2.7.1.148). Genes: ispE (TcarDRAFT_1408, A1HR74)
  4-CDP-2-C-methyl-D-erythritol + ATP = 4-CDP-2-C-methyl-D-erythritol 2-phosphate + ADP + H(+) [RHEA:18437]
Step 4 of 6: 2-C-methyl-D-erythritol 2,4-cyclodiphosphate synthase (EC 4.6.1.12); 2-C-methyl-D-erythritol 4-phosphate cytidylyltransferase (EC 2.7.7.60). Genes: ispDF (TcarDRAFT_0127, A1HTI4)
  4-CDP-2-C-methyl-D-erythritol 2-phosphate = 2-C-methyl-D-erythritol 2,4-cyclic diphosphate + CMP [RHEA:23864]
  2-C-methyl-D-erythritol 4-phosphate + CTP + H(+) = 4-CDP-2-C-methyl-D-erythritol + diphosphate [RHEA:13429]
Step 5 of 6: (E)-4-hydroxy-3-methylbut-2-enyl-diphosphate synthase (flavodoxin) (EC 1.17.7.3). Genes: ispG (TcarDRAFT_2100, A1HMZ7)
  (2E)-4-hydroxy-3-methylbut-2-enyl diphosphate + oxidized [flavodoxin] + H2O + 2 H(+) = 2-C-methyl-D-erythritol 2,4-cyclic diphosphate + reduced [flavodoxin] [RHEA:43604]
Step 6 of 6: 4-hydroxy-3-methylbut-2-enyl diphosphate reductase (EC 1.17.7.4). Genes: ispH (TcarDRAFT_0216, A1HTW2)
  isopentenyl diphosphate + 2 oxidized [2Fe-2S]-[ferredoxin] + H2O = (2E)-4-hydroxy-3-methylbut-2-enyl diphosphate + 2 reduced [2Fe-2S]-[ferredoxin] + 2 H(+) [RHEA:24488]
  dimethylallyl diphosphate + 2 oxidized [2Fe-2S]-[ferredoxin] + H2O = (2E)-4-hydroxy-3-methylbut-2-enyl diphosphate + 2 reduced [2Fe-2S]-[ferredoxin] + 2 H(+) [RHEA:24825]
